Fatty acid elongation in Micromonospora sp. (strain L5)
Subsystem of Path2Models BMID000000140699, a genome-scale metabolic model of Micromonospora sp. (strain L5). It holds 26 reactions and 33 genes.
The model assigns no subsystems; reactions are grouped by the KEGG pathway of their KEGG reaction, so a group may be only a fragment of its pathway. Arrows are two-way because the pipeline did not curate directions.

1. butanoyl-CoA:acetyl-CoA C-butanoyltransferase (MNXR343_i), EC 2.3.1.155, 2.3.1.16, 2.3.1.9
   CoA + 3-oxohexanoyl-CoA <-> acetyl-CoA(4-) + butanoyl-CoA  (intracellular)
   Genes: ML5_0190 or ML5_1158 or ML5_2246 or ML5_3212 or ML5_4640 or ML5_1881 or ML5_6129

2. Hexanoyl-CoA:acetyl-CoA C-acyltransferase (MNXR344_i), EC 2.3.1.155, 2.3.1.16, 2.3.1.9
   CoA + 3-oxooctanoyl-CoA <-> acetyl-CoA(4-) + hexanoyl-CoA  (intracellular)
   Genes: ML5_1881 or ML5_6129

3. Octanoyl-CoA:acetyl-CoA C-acyltransferase (MNXR345_i), EC 2.3.1.155, 2.3.1.16, 2.3.1.9
   CoA + 3-oxodecanoyl-CoA <-> acetyl-CoA(4-) + octanoyl-CoA(4-)  (intracellular)
   Genes: ML5_1881 or ML5_6129

4. Decanoyl-CoA:acetyl-CoA C-acyltransferase (MNXR346_i), EC 2.3.1.155, 2.3.1.16, 2.3.1.9
   CoA + 3-oxolauroyl-CoA <-> acetyl-CoA(4-) + decanoyl-CoA  (intracellular)
   Genes: ML5_1881 or ML5_6129

5. Lauroyl-CoA:acetyl-CoA C-acyltransferase (MNXR347_i), EC 2.3.1.155, 2.3.1.16, 2.3.1.9
   CoA + 3-oxotetradecanoyl-CoA <-> acetyl-CoA(4-) + lauroyl-CoA(4-)  (intracellular)
   Genes: ML5_1881 or ML5_6129

6. myristoyl-CoA:acetylCoA C-myristoyltransferase (MNXR348_i), EC 2.3.1.155, 2.3.1.16, 2.3.1.9
   CoA + 3-oxopalmitoyl-CoA(4-) <-> acetyl-CoA(4-) + myristoyl-CoA(4-)  (intracellular)
   Genes: ML5_1881 or ML5_6129

7. trans-Tetradec-2-enoyl-CoA reductase (MNXR15513_i), EC 1.3.1.38, 1.3.1.8
   H(+) + NADPH + trans-tetradec-2-enoyl-CoA <-> myristoyl-CoA(4-) + NADP(+)  (intracellular)
   Genes: ML5_1927 or ML5_2585 or ML5_4604 or ML5_5779

8. hexadecanoyl-CoA:NADP+ trans-2-oxidoreductase (MNXR14765_i), EC 1.3.1.38, 1.3.1.8
   H(+) + (E)-hexadec-2-enoyl-CoA + NADPH <-> NADP(+) + palmitoyl-CoA  (intracellular)
   Genes: ML5_1927 or ML5_2585 or ML5_4604 or ML5_5779

9. trans-Dodec-2-enoyl-CoA reductase (MNXR15466_i), EC 1.3.1.38, 1.3.1.8
   H(+) + NADPH + trans-dodec-2-enoyl-CoA(4-) <-> lauroyl-CoA(4-) + NADP(+)  (intracellular)
   Genes: ML5_1927 or ML5_2585 or ML5_4604 or ML5_5779

10. trans-Dec-2-enoyl-CoA reductase (MNXR15771_i), EC 1.3.1.38, 1.3.1.8
   H(+) + trans-dec-2-enoyl-CoA + NADPH <-> decanoyl-CoA + NADP(+)  (intracellular)
   Genes: ML5_1927 or ML5_2585 or ML5_4604 or ML5_5779

11. trans-Oct-2-enoyl-CoA reductase (MNXR11079_i), EC 1.3.1.38, 1.3.1.8
   H(+) + NADPH + trans-oct-2-enoyl-CoA <-> octanoyl-CoA(4-) + NADP(+)  (intracellular)
   Genes: ML5_1927 or ML5_2585 or ML5_4604 or ML5_5779

12. trans-Hex-2-enoyl-CoA reductase (MNXR11078_i), EC 1.3.1.38, 1.3.1.8
   H(+) + NADPH + trans-hex-2-enoyl-CoA <-> NADP(+) + hexanoyl-CoA  (intracellular)
   Genes: ML5_1927 or ML5_2585 or ML5_4604 or ML5_5681 or ML5_5779

13. acyl-CoA:NADP+ 2-oxidoreductase (MNXR47439_i), EC 1.3.1.37, 1.3.1.38, 1.3.1.8, 1.3.1.93
   H(+) + trans-2,3-didehydroacyl-CoA + NADPH <-> acyl-CoA + NADP(+)  (intracellular)
   Genes: MetaCyc_GHVN_3255_MONOMER

14. Palmitoyl-CoA hydrolase (MNXR1988_i), EC 3.1.2.2, 3.1.2.22
   H2O + palmitoyl-CoA <-> H(+) + palmitate + CoA  (intracellular)
   Genes: ML5_3903 or ML5_2848 or ML5_3755 or ML5_3864 or ML5_5635 or ML5_5927

15. (S)-hydroxyhexanoyl-CoA:NAD+ oxidoreductase (MNXR2901_i), EC 1.1.1.211, 1.1.1.35
   H(+) + NADH(2-) + 3-oxohexanoyl-CoA <-> (S)-3-hydroxyhexanoyl-CoA + NAD(+)  (intracellular)
   Genes: ML5_2247

16. (S)-Hydroxyhexanoyl-CoA hydro-lyase (MNXR1866_i), EC 4.2.1.-, 4.2.1.17, 4.2.1.74
   H2O + trans-hex-2-enoyl-CoA <-> (S)-3-hydroxyhexanoyl-CoA  (intracellular)
   Genes: ML5_0233 or ML5_2247 or ML5_4634

17. (S)-hydroxyoctanoyl-CoA:NAD+ oxidoreductase (MNXR2902_i), EC 1.1.1.211, 1.1.1.35
   H(+) + NADH(2-) + 3-oxooctanoyl-CoA <-> (S)-3-hydroxyoctanoyl-CoA + NAD(+)  (intracellular)
   Genes: ML5_2247

18. (S)-Hydroxyoctanoyl-CoA hydro-lyase (MNXR1867_i), EC 4.2.1.17, 4.2.1.74
   H2O + trans-oct-2-enoyl-CoA <-> (S)-3-hydroxyoctanoyl-CoA  (intracellular)
   Genes: ML5_0233 or ML5_2247 or ML5_4634

19. (S)-hydroxydecanoyl-CoA:NAD+ oxidoreductase (MNXR2903_i), EC 1.1.1.211, 1.1.1.35
   H(+) + NADH(2-) + 3-oxodecanoyl-CoA <-> (S)-3-hydroxydecanoyl-CoA + NAD(+)  (intracellular)
   Genes: ML5_2247

20. (S)-Hydroxydecanoyl-CoA hydro-lyase (MNXR1868_i), EC 4.2.1.17, 4.2.1.74
   H2O + trans-dec-2-enoyl-CoA <-> (S)-3-hydroxydecanoyl-CoA  (intracellular)
   Genes: ML5_0233 or ML5_2247 or ML5_4634 or MetaCyc_GHVN_217_MONOMER or MetaCyc_GHVN_240_MONOMER or MetaCyc_GHVN_922_MONOMER or MetaCyc_GHVN_1526_MONOMER or MetaCyc_GHVN_2285_MONOMER or MetaCyc_GHVN_2743_MONOMER or MetaCyc_GHVN_3495_MONOMER or MetaCyc_GHVN_4056_MONOMER or MetaCyc_GHVN_4576_MONOMER or MetaCyc_GHVN_4691_MONOMER or MetaCyc_GHVN_5987_MONOMER

21. (S)-3-hydroxydodecanoyl-CoA:NAD+ oxidoreductase (MNXR2904_i), EC 1.1.1.211, 1.1.1.35
   H(+) + NADH(2-) + 3-oxolauroyl-CoA <-> (S)-3-hydroxylauroyl-CoA + NAD(+)  (intracellular)
   Genes: ML5_2247

22. (S)-3-Hydroxydodecanoyl-CoA hydro-lyase (MNXR1869_i), EC 4.2.1.17, 4.2.1.74
   H2O + trans-dodec-2-enoyl-CoA(4-) <-> (S)-3-hydroxylauroyl-CoA  (intracellular)
   Genes: ML5_0233 or ML5_2247 or ML5_4634

23. (S)-3-Hydroxytetradecanoyl-CoA:NAD+ oxidoreductase (MNXR2905_i), EC 1.1.1.211, 1.1.1.35
   H(+) + NADH(2-) + 3-oxotetradecanoyl-CoA <-> (S)-3-hydroxytetradecanoyl-CoA + NAD(+)  (intracellular)
   Genes: ML5_2247

24. (S)-3-Hydroxytetradecanoyl-CoA hydro-lyase (MNXR1870_i), EC 4.2.1.17, 4.2.1.74
   H2O + trans-tetradec-2-enoyl-CoA <-> (S)-3-hydroxytetradecanoyl-CoA  (intracellular)
   Genes: ML5_0233 or ML5_2247 or ML5_4634

25. (S)-3-Hydroxyhexadecanoyl-CoA:NAD+ oxidoreductase (MNXR2906_i), EC 1.1.1.211, 1.1.1.35
   H(+) + NADH(2-) + 3-oxopalmitoyl-CoA(4-) <-> NAD(+) + (S)-3-hydroxypalmitoyl-CoA  (intracellular)
   Genes: ML5_2247

26. (S)-3-Hydroxyhexadecanoyl-CoA hydro-lyase (MNXR1871_i), EC 4.2.1.17, 4.2.1.74
   H2O + (E)-hexadec-2-enoyl-CoA <-> (S)-3-hydroxypalmitoyl-CoA  (intracellular)
   Genes: ML5_0233 or ML5_2247 or ML5_4634

Genes: ML5_0190, ML5_1158, ML5_2246, ML5_3212, ML5_4640, ML5_1881, ML5_6129, ML5_2247, ML5_0233, ML5_4634, MetaCyc_GHVN_217_MONOMER, MetaCyc_GHVN_240_MONOMER, MetaCyc_GHVN_922_MONOMER, MetaCyc_GHVN_1526_MONOMER, MetaCyc_GHVN_2285_MONOMER, MetaCyc_GHVN_2743_MONOMER, MetaCyc_GHVN_3495_MONOMER, MetaCyc_GHVN_4056_MONOMER, MetaCyc_GHVN_4576_MONOMER, MetaCyc_GHVN_4691_MONOMER, MetaCyc_GHVN_5987_MONOMER, ML5_3903, ML5_2848, ML5_3755, ML5_3864, ML5_5635, ML5_5927, ML5_1927, ML5_2585, ML5_4604, ML5_5779, ML5_5681, MetaCyc_GHVN_3255_MONOMER